Glycolysis in Halomonas korlensis CGMCC 1 6981
Subsystem of EMBL GEMs Halomonas korlensis CGMCC 1 6981, a genome-scale metabolic model of Halomonas korlensis CGMCC 1 6981. It holds 3 reactions and 4 genes.
The model file names no subsystems; reactions are grouped by the subsystem or pathway that their identifiers have in BiGG, VMH, KEGG or MetaCyc, so a group may be only a fragment of its pathway.

reaction | equation | compartment | EC | gene rule | PMID
2DHGLCK: Dehydrogluconokinase | ATP + 2 H+ + 2-Dehydro-D-gluconate => ADP + 6-Phospho-2-dehydro-D-gluconate | cytosol | 2.7.1.13 | WP_089794170.1 | -
PGLCNDH: Phosphogluconate 2 dehydrogenase | Nicotinamide adenine dinucleotide phosphate - reduced + 6-Phospho-2-dehydro-D-gluconate <=> 6-Phospho-D-gluconate + 2 H+ + Nicotinamide adenine dinucleotide phosphate | cytosol | 1.1.1.43 | WP_089795657.1 | -
GADktpp | Flavin adenine dinucleotide oxidized [cytosol] + D-Gluconate [periplasm] <=> Flavin adenine dinucleotide reduced [cytosol] + 2-Dehydro-D-gluconate [periplasm] | several | 1.1.99.3 | WP_089795569.1 and WP_089796734.1 | -